L-histidine biosynthesis in Leifsonia naganoensis

Class: Amino-acid biosynthesis. Proteins placed by automatic annotation (unreviewed entries).

Sub-pathway: L-histidine from 5-phospho-alpha-D-ribose 1-diphosphate
Step 1 of 9: ATP phosphoribosyltransferase (EC 2.4.2.17). Genes: hisG (HNR14_003500, A0A853DVK5)
  1-(5-phospho-beta-D-ribosyl)-ATP + diphosphate = 5-phospho-alpha-D-ribose 1-diphosphate + ATP [RHEA:18473]
Step 2 of 9: phosphoribosyl-ATP diphosphatase (EC 3.6.1.31). Genes: hisE (HNR14_003499, A0A853DSM0)
  1-(5-phospho-beta-D-ribosyl)-ATP + H2O = 1-(5-phospho-beta-D-ribosyl)-5'-AMP + diphosphate + H(+) [RHEA:22828]
Step 3 of 9: phosphoribosyl-AMP cyclohydrolase (EC 3.5.4.19); phosphoribosyl-ATP diphosphatase (EC 3.6.1.31). Genes: hisI (HNR14_003502, A0A853DXL3)
  1-(5-phospho-beta-D-ribosyl)-5'-AMP + H2O = 1-(5-phospho-beta-D-ribosyl)-5-[(5-phospho-beta-D-ribosylamino)methylideneamino]imidazole-4-carboxamide [RHEA:20049]
  1-(5-phospho-beta-D-ribosyl)-ATP + H2O = 1-(5-phospho-beta-D-ribosyl)-5'-AMP + diphosphate + H(+) [RHEA:22828]
Step 4 of 9: 1-(5-phosphoribosyl)-5-[(5-phosphoribosylamino)methylideneamino]imidazole-4-carboxamide isomerase (EC 5.3.1.16). Genes: hisA (HNR14_003265, A0A853DW96)
  1-(5-phospho-beta-D-ribosyl)-5-[(5-phospho-beta-D-ribosylamino)methylideneamino]imidazole-4-carboxamide = 5-[(5-phospho-1-deoxy-D-ribulos-1-ylimino)methylamino]-1-(5-phospho-beta-D-ribosyl)imidazole-4-carboxamide [RHEA:15469]
Step 5 of 9: imidazole glycerol-phosphate synthase (EC 4.3.2.10). Genes: hisF (HNR14_003501, A0A853DYC4)
  5-[(5-phospho-1-deoxy-D-ribulos-1-ylimino)methylamino]-1-(5-phospho-beta-D-ribosyl)imidazole-4-carboxamide + L-glutamine = D-erythro-1-(imidazol-4-yl)glycerol 3-phosphate + 5-amino-1-(5-phospho-beta-D-ribosyl)imidazole-4-carboxamide + L-glutamate + H(+) [RHEA:24793]
Step 5 of 9: imidazole glycerol-phosphate synthase (EC 4.3.2.10); glutaminase (EC 3.5.1.2). Genes: hisH (HNR14_003264, A0A853DUH5)
  5-[(5-phospho-1-deoxy-D-ribulos-1-ylimino)methylamino]-1-(5-phospho-beta-D-ribosyl)imidazole-4-carboxamide + L-glutamine = D-erythro-1-(imidazol-4-yl)glycerol 3-phosphate + 5-amino-1-(5-phospho-beta-D-ribosyl)imidazole-4-carboxamide + L-glutamate + H(+) [RHEA:24793]
  L-glutamine + H2O = L-glutamate + NH4(+) [RHEA:15889]
Step 6 of 9: imidazoleglycerol-phosphate dehydratase (EC 4.2.1.19). Genes: hisB (HNR14_003263, A0A853DQL3)
  D-erythro-1-(imidazol-4-yl)glycerol 3-phosphate = 3-(imidazol-4-yl)-2-oxopropyl phosphate + H2O [RHEA:11040]
Step 7 of 9: histidinol-phosphate transaminase (EC 2.6.1.9). Genes: hisC (HNR14_003262, A0A853DX39)
  L-histidinol phosphate + 2-oxoglutarate = 3-(imidazol-4-yl)-2-oxopropyl phosphate + L-glutamate [RHEA:23744]
Step 9 of 9: histidinol dehydrogenase (EC 1.1.1.23). Genes: hisD (HNR14_003351, A0A853DY39)
  L-histidinol + 2 NAD(+) + H2O = L-histidine + 2 NADH + 3 H(+) [RHEA:20641]
